Aromatic Compound degradation in Mycobacterium bacteremicum DSM 45578
Subsystem of EMBL GEMs Mycobacterium bacteremicum DSM 45578, a genome-scale metabolic model of Mycobacterium bacteremicum DSM 45578. It holds 10 reactions and 8 genes.
The model file names no subsystems; reactions are grouped by the subsystem or pathway that their identifiers have in BiGG, VMH, KEGG or MetaCyc, so a group may be only a fragment of its pathway.

1. Benzyl alcohol dehydrogenase, EC 1.1.1.90
   NAD+ + Benzyl alcohol ⇌ H+ + NADH + Benzaldehyde  (cytosol)
   Genes: WP_083058556.1 or WP_083060481.1

2. Benzaldehyde dehydrogenase, EC 1.2.1.29
   H2O + NAD+ + Benzaldehyde → 2 H+ + NADH + Benzoate  (cytosol)
   Genes: WP_083060567.1

3. Succinyl:benzoate CoA transferase
   4 H+ + Succinyl-CoA + Benzoate ⇌ Succinate + Benzoyl-CoA  (cytosol)
   Genes: WP_083061208.1

4. Benzylsuccinate CoA-transferase, EC 2.8.3.15
   Succinyl-CoA + Benzylsuccinate ⇌ Succinate + Benzylsuccinyl-CoA  (cytosol)
   Genes: WP_083057259.1 and WP_083059191.1

5. Succinyl:4-hydroxybenzoate CoA transferase
   4-Hydroxybenzoate + Succinyl-CoA ⇌ Succinate + 4 hydroxybenoyl CoA  (cytosol)
   Genes: WP_083061208.1

6. Benzylsuccinyl-CoA dehydrogenase
   FADH2 + E-Phenylitaconyl-CoA → FAD + Benzylsuccinyl-CoA  (cytosol)
   Genes: WP_083057728.1

7. Benzylsuccinate synthase, EC 4.1.99.11
   Fumarate + Toluene ⇌ Benzylsuccinate  (cytosol)

8. Phenylitaconyl-CoA hydratase, EC 4.2.1.-
   H2O + E-Phenylitaconyl-CoA ⇌ (Hydroxymethylphenyl)succinyl-CoA  (cytosol)
   Genes: WP_083056961.1

9. 2-[hydroxy(phenyl)methyl]-succinyl-CoA dehydrogenase
   NAD+ + (Hydroxymethylphenyl)succinyl-CoA ⇌ H+ + NADH + O-Succinylbenzoyl-CoA  (cytosol)

10. VNDH 2, EC 1.2.1.64
   H2O + NAD+ + 4-Hydroxybenzaldehyde → 4-Hydroxybenzoate + 2 H+ + NADH  (cytosol)
   Genes: WP_083060567.1